Cellular respiration > oxidative phosphorylation > cytochrome c oxidase complex > core components
Miscanthus sinensis, MapMan bin assignment (PLAZA 5.0)

Identifier: 2.4.5.1
Parent bin: Cellular respiration > oxidative phosphorylation > cytochrome c oxidase complex
Child terms with annotated genes: Cellular respiration > oxidative phosphorylation > cytochrome c oxidase complex > core components > component COX2 (1); Cellular respiration > oxidative phosphorylation > cytochrome c oxidase complex > core components > component COX5b (6); Cellular respiration > oxidative phosphorylation > cytochrome c oxidase complex > core components > component COX5c (3); Cellular respiration > oxidative phosphorylation > cytochrome c oxidase complex > core components > component COX6a (3); Cellular respiration > oxidative phosphorylation > cytochrome c oxidase complex > core components > component COX6b (6)

Cellular respiration > oxidative phosphorylation > cytochrome c oxidase complex > core components > component COX2 (1):
MisinT570500

Cellular respiration > oxidative phosphorylation > cytochrome c oxidase complex > core components > component COX5b (6):
Misin05G193400 Misin06G190800 Misin16G256800 Misin17G260900 Misin18G033700 Misin19G030900

Cellular respiration > oxidative phosphorylation > cytochrome c oxidase complex > core components > component COX5c (3):
- Misin15G135500
- Misin14G126400
- MisinT295300

Cellular respiration > oxidative phosphorylation > cytochrome c oxidase complex > core components > component COX6a (3):
- Misin02G052400
- Misin16G073400
- Misin01G072700

Cellular respiration > oxidative phosphorylation > cytochrome c oxidase complex > core components > component COX6b (6):
- Misin01G328200
- Misin02G321200
- Misin04G360600
- Misin07G406400
- Misin08G196700
- Misin17G034400
